7,8-dihydroneopterin triphosphate biosynthesis in Maribacter caenipelagi

Class: Cofactor biosynthesis. Proteins placed by automatic annotation (unreviewed entries).

Sub-pathway: 7,8-dihydroneopterin triphosphate from GTP
Step 1 of 1: GTP cyclohydrolase I (EC 3.5.4.16). Genes: folE (DFQ03_1238, A0A4R7D9Q9), folE (DFQ03_0073, A0A4R7DH64), folE (DFQ03_2851, A0A4V3E1P7)
  GTP + H2O = 7,8-dihydroneopterin 3'-triphosphate + formate + H(+) [RHEA:17473]
